FAD biosynthesis in Acetivibrio saccincola

Class: Cofactor biosynthesis. Proteins placed by automatic annotation (unreviewed entries).

Sub-pathway: FAD from FMN
Step 1 of 1: FAD synthase (EC 2.7.7.2); riboflavin kinase (EC 2.7.1.26). Genes: ribF (HVS_10660, A0A2K9E2P8)
  FMN + ATP + H(+) = FAD + diphosphate [RHEA:17237]
  riboflavin + ATP = FMN + ADP + H(+) [RHEA:14357]
